A KEGG organism pathway
Organism: Gordonia bronchialis (Prokaryotes > Bacteria > Actinomycetota > Gordonia)
Projected from a reference pathway through KEGG orthologs, so not all of it need apply to this organism.

[Reactions]
* UDP-N-acetyl-alpha-D-glucosamine => UDP-N-acetyl-3-(1-carboxyvinyl)-D-glucosamine. Phosphoenolpyruvate + UDP-N-acetyl-alpha-D-glucosamine <=> UDP-N-acetyl-3-(1-carboxyvinyl)-D-glucosamine + Orthophosphate (R00660, EC 2.5.1.7). Catalysed by UDP-N-acetylglucosamine 1-carboxyvinyltransferase: Gbro_1925.
* UDP-N-acetyl-3-(1-carboxyvinyl)-D-glucosamine => UDP-N-acetylmuramate. UDP-N-acetylmuramate + NAD+ <=> UDP-N-acetyl-3-(1-carboxyvinyl)-D-glucosamine + NADH + H+ (R03191, EC 1.3.1.98). Catalysed by UDP-N-acetylmuramate dehydrogenase: Gbro_0778.
* UDP-N-acetylmuramate => UDP-N-acetylmuramoyl-L-alanine. ATP + UDP-N-acetylmuramate + L-Alanine <=> ADP + Orthophosphate + UDP-N-acetylmuramoyl-L-alanine (R03193, EC 6.3.2.8). Catalysed by UDP-N-acetylmuramate--alanine ligase: Gbro_3016.
* UDP-N-acetylmuramoyl-L-alanine => UDP-N-acetylmuramoyl-L-alanyl-D-glutamate. ATP + UDP-N-acetylmuramoyl-L-alanine + D-Glutamate <=> ADP + Orthophosphate + UDP-N-acetylmuramoyl-L-alanyl-D-glutamate (R02783, EC 6.3.2.9). Catalysed by UDP-N-acetylmuramoylalanine--D-glutamate ligase: Gbro_3019.
* UDP-N-acetylmuramoyl-L-alanyl-gamma-D-glutamyl-L-lysine + D-Alanyl-D-alanine => UDPMurNAc(oyl-L-Ala-D-gamma-Glu-L-Lys-D-Ala-D-Ala). ATP + UDP-N-acetylmuramoyl-L-alanyl-gamma-D-glutamyl-L-lysine + D-Alanyl-D-alanine <=> ADP + Orthophosphate + UDPMurNAc(oyl-L-Ala-D-gamma-Glu-L-Lys-D-Ala-D-Ala) (R04573, EC 6.3.2.10). Catalysed by UDP-N-acetylmuramoyl-tripeptide--D-alanyl-D-alanine ligase: Gbro_0408.
* UDPMurNAc(oyl-L-Ala-D-gamma-Glu-L-Lys-D-Ala-D-Ala) + di-trans,poly-cis-Undecaprenyl phosphate => MurAc(oyl-L-Ala-D-gamma-Glu-L-Lys-D-Ala-D-Ala)-diphospho-undecaprenol. UDPMurNAc(oyl-L-Ala-D-gamma-Glu-L-Lys-D-Ala-D-Ala) + di-trans,poly-cis-Undecaprenyl phosphate <=> UMP + MurAc(oyl-L-Ala-D-gamma-Glu-L-Lys-D-Ala-D-Ala)-diphospho-undecaprenol (R05629, EC 2.7.8.13). Catalysed by phospho-N-acetylmuramoyl-pentapeptide-transferase: Gbro_3020.
* MurAc(oyl-L-Ala-D-gamma-Glu-L-Lys-D-Ala-D-Ala)-diphospho-undecaprenol => Undecaprenyl-diphospho-N-acetylmuramoyl-(N-acetylglucosamine)-L-alanyl-gamma-D-glutamyl-L-lysyl-D-alanyl-D-alanine. MurAc(oyl-L-Ala-D-gamma-Glu-L-Lys-D-Ala-D-Ala)-diphospho-undecaprenol + UDP-N-acetyl-alpha-D-glucosamine <=> Undecaprenyl-diphospho-N-acetylmuramoyl-(N-acetylglucosamine)-L-alanyl-gamma-D-glutamyl-L-lysyl-D-alanyl-D-alanine + UDP (R05662, EC 2.4.1.227). Catalysed by UDP-N-acetylglucosamine--N-acetylmuramyl-(pentapeptide) pyrophosphoryl-undecaprenol N-acetylglucosamine transferase: Gbro_3017.
* Undecaprenyl-diphospho-N-acetylmuramoyl-(N-acetylglucosamine)-L-alanyl-gamma-D-glutamyl-L-lysyl-D-alanyl-D-alanine => Undecaprenyl-diphospho-N-acetylmuramoyl-(N-acetylglucosamine)-L-alanyl-D-isoglutaminyl-L-lysyl-D-alanyl-D-alanine. ATP + Undecaprenyl-diphospho-N-acetylmuramoyl-(N-acetylglucosamine)-L-alanyl-gamma-D-glutamyl-L-lysyl-D-alanyl-D-alanine + Ammonia <=> ADP + Orthophosphate + Undecaprenyl-diphospho-N-acetylmuramoyl-(N-acetylglucosamine)-L-alanyl-D-isoglutaminyl-L-lysyl-D-alanyl-D-alanine (R05030, EC 6.3.5.13). Catalysed by lipid II isoglutaminyl synthase (glutamine-hydrolysing): Gbro_0441; lipid II isoglutaminyl synthase (glutamine-hydrolysing): Gbro_0442.
* UDP-N-acetylmuramoyl-L-alanyl-D-glutamate => UDP-N-acetylmuramoyl-L-alanyl-gamma-D-glutamyl-meso-2,6-diaminopimelate. ATP + UDP-N-acetylmuramoyl-L-alanyl-D-glutamate + meso-2,6-Diaminoheptanedioate <=> ADP + Orthophosphate + UDP-N-acetylmuramoyl-L-alanyl-gamma-D-glutamyl-meso-2,6-diaminopimelate (R02788, EC 6.3.2.13). Catalysed by UDP-N-acetylmuramoyl-L-alanyl-D-glutamate--2,6-diaminopimelate ligase: Gbro_3022.
* UDP-N-acetylmuramoyl-L-alanyl-gamma-D-glutamyl-meso-2,6-diaminopimelate + D-Alanyl-D-alanine => UDP-N-acetylmuramoyl-L-alanyl-D-glutamyl-6-carboxy-L-lysyl-D-alanyl-D-alanine. ATP + UDP-N-acetylmuramoyl-L-alanyl-gamma-D-glutamyl-meso-2,6-diaminopimelate + D-Alanyl-D-alanine <=> ADP + Orthophosphate + UDP-N-acetylmuramoyl-L-alanyl-D-glutamyl-6-carboxy-L-lysyl-D-alanyl-D-alanine (R04617, EC 6.3.2.10). Catalysed by UDP-N-acetylmuramoyl-tripeptide--D-alanyl-D-alanine ligase: Gbro_0408.
* UDP-N-acetylmuramoyl-L-alanyl-D-glutamyl-6-carboxy-L-lysyl-D-alanyl-D-alanine + di-trans,poly-cis-Undecaprenyl phosphate => Undecaprenyl-diphospho-N-acetylmuramoyl-L-alanyl-D-glutamyl-meso-2,6-diaminopimeloyl-D-alanyl-D-alanine. UDP-N-acetylmuramoyl-L-alanyl-D-glutamyl-6-carboxy-L-lysyl-D-alanyl-D-alanine + di-trans,poly-cis-Undecaprenyl phosphate <=> UMP + Undecaprenyl-diphospho-N-acetylmuramoyl-L-alanyl-D-glutamyl-meso-2,6-diaminopimeloyl-D-alanyl-D-alanine (R05630, EC 2.7.8.13). Catalysed by phospho-N-acetylmuramoyl-pentapeptide-transferase: Gbro_3020.
* Undecaprenyl-diphospho-N-acetylmuramoyl-L-alanyl-D-glutamyl-meso-2,6-diaminopimeloyl-D-alanyl-D-alanine => Undecaprenyl-diphospho-N-acetylmuramoyl-(N-acetylglucosamine)-L-alanyl-D-glutamyl-meso-2,6-diaminopimeloyl-D-alanyl-D-alanine. Undecaprenyl-diphospho-N-acetylmuramoyl-L-alanyl-D-glutamyl-meso-2,6-diaminopimeloyl-D-alanyl-D-alanine + UDP-N-acetyl-alpha-D-glucosamine <=> Undecaprenyl-diphospho-N-acetylmuramoyl-(N-acetylglucosamine)-L-alanyl-D-glutamyl-meso-2,6-diaminopimeloyl-D-alanyl-D-alanine + UDP (R05032, EC 2.4.1.227). Catalysed by UDP-N-acetylglucosamine--N-acetylmuramyl-(pentapeptide) pyrophosphoryl-undecaprenol N-acetylglucosamine transferase: Gbro_3017.
* UDP-N-acetyl-3-(1-carboxyvinyl)-D-glucosamine => UDP-N-acetylmuramate. UDP-N-acetylmuramate + NADP+ <=> UDP-N-acetyl-3-(1-carboxyvinyl)-D-glucosamine + NADPH + H+ (R03192, EC 1.3.1.98). Catalysed by UDP-N-acetylmuramate dehydrogenase: Gbro_0778.
* D-Alanine <=> D-Alanyl-D-alanine. ATP + 2 D-Alanine <=> ADP + Orthophosphate + D-Alanyl-D-alanine (R01150, EC 6.3.2.4). Catalysed by D-alanine-D-alanine ligase: Gbro_0407.
* trans,trans-Farnesyl diphosphate => di-trans,poly-cis-Undecaprenyl diphosphate. trans,trans-Farnesyl diphosphate + 8 Isopentenyl diphosphate <=> di-trans,poly-cis-Undecaprenyl diphosphate + 8 Diphosphate (R06447, EC 2.5.1.31). Catalysed by undecaprenyl diphosphate synthase: Gbro_3152.
* di-trans,poly-cis-Undecaprenyl diphosphate => di-trans,poly-cis-Undecaprenyl phosphate. di-trans,poly-cis-Undecaprenyl diphosphate + H2O <=> di-trans,poly-cis-Undecaprenyl phosphate + Orthophosphate (R05627, EC 3.6.1.27). Catalysed by undecaprenyl-diphosphatase: Gbro_2438, Gbro_3761.

[Other genes on the map]
* Gbro_0028: cell cycle protein [K03588; EC 2.4.99.28]
* Gbro_3018: cell division protein FtsW [K03588; EC 2.4.99.28]
* Gbro_3023: Peptidoglycan glycosyltransferase [K03587; EC 3.4.16.4]
* Gbro_0027: penicillin-binding protein transpeptidase [K05364]
* Gbro_1770: peptidase S11 D-alanyl-D-alanine carboxypeptidase 1 [K07258; EC 3.4.16.4]
* Gbro_4022: D-alanyl-D-alaninecarboxypeptidase/D-alanyl-D-al anine-endopeptidase [K07259; EC 3.4.16.4, 3.4.21.-]
* Gbro_2514: peptidase M15B and M15C DD-carboxypeptidase VanY/endolysin [K07260; EC 3.4.17.14]

Name of this pathway: Peptidoglycan biosynthesis - Gordonia bronchialis
KEGG pathway gbr00550
Class: Metabolism > Glycan biosynthesis and metabolism
